Organism: Thioclava nitratireducens 25B10 4, genome GCF_001940525.2 (Alphaproteobacteria); 9 of 11 orthologous groups of one pathway present.

- Gld, Glucose 1-dehydrogenase (COG2303; EC 1.1.5.9): BMG03_RS03725 (WP_075775923.1, 531 aa), BMG03_RS05690 (WP_075776377.1, 548 aa), BMG03_RS05820 (WP_075776352.1, 523 aa), BMG03_RS13545 (WP_075775537.1, 551 aa), BMG03_RS15550 (WP_075774238.1, 528 aa), BMG03_RS15555 (WP_075774237.1, 499 aa), BMG03_RS16905 (WP_075773999.1, 540 aa)
  a quinone + D-glucose = D-glucono-1,5-lactone + a quinol
- Gnl, Gluconolactonase (COG3386; EC 3.1.1.17): BMG03_RS05605 (WP_075776393.1, 284 aa), BMG03_RS15140 (WP_075776981.1, 280 aa)
  D-glucono-1,5-lactone + H2O = D-gluconate + H(+)
- GntK, Gluconate kinase (COG3265; EC 2.7.1.12): BMG03_RS06020 (WP_075776315.1, 178 aa)
  D-gluconate + ATP = 6-phospho-D-gluconate + ADP + H(+)
- GntF, Gluconate kinase (COG1070; EC 2.7.1.12): BMG03_RS00105 (WP_075777525.1, 533 aa), BMG03_RS02750 (WP_075777644.1, 478 aa), BMG03_RS15340 (WP_075774275.1, 509 aa)
  D-gluconate + ATP = 6-phospho-D-gluconate + ADP + H(+)
- Gad, Gluconate dehydratase (COG4948; EC 4.2.1.39): BMG03_RS05555 (WP_075776402.1, 382 aa), BMG03_RS05675 (WP_075776380.1, 366 aa), BMG03_RS17020 (WP_075773976.1, 320 aa)
  D-gluconate = 2-dehydro-3-deoxy-D-gluconate + H2O
- CutA, Glyceraldehyde dehydrogenase large chain (COG1529; EC 1.2.99.8): BMG03_RS05155 (WP_075777138.1, 792 aa), BMG03_RS05950 (WP_075776329.1, 754 aa), BMG03_RS06145 (WP_075776294.1, 731 aa)
  D-glyceraldehyde + A + H2O = (R)-glycerate + AH2 + H(+)
- CutB, Glyceraldehyde dehydrogenase medium chain (COG1319; EC 1.2.99.8): BMG03_RS05145 (WP_075777136.1, 289 aa), BMG03_RS06150 (WP_075776293.1, 340 aa)
  D-glyceraldehyde + A + H2O = (R)-glycerate + AH2 + H(+)
- CutC, Glyceraldehyde dehydrogenase small chain (COG2080; EC 1.2.99.8): BMG03_RS05150 (WP_075777137.1, 165 aa), BMG03_RS05945 (WP_075776330.1, 157 aa), BMG03_RS06155 (WP_075776292.1, 169 aa)
  D-glyceraldehyde + A + H2O = (R)-glycerate + AH2 + H(+)
- GckA, Glycerate 2-kinase (COG2379; EC 2.7.1.165): BMG03_RS14355 (WP_075775678.1, 411 aa)
  (R)-glycerate + ATP = (2R)-2-phosphoglycerate + ADP + H(+)
Not found in this genome: Gdh (COG1063), GarK (COG1929)

Pathway or system: Non-phosphorylated Entner-Doudoroff pathway.
